Organism: Flavobacterium sufflavum. Proteins placed by automatic annotation (unreviewed entries).

Sub-pathway: 2-hydroxy-3-oxobutyl phosphate from D-ribulose 5-phosphate
Step 1 of 1: 3,4-dihydroxy-2-butanone-4-phosphate synthase (EC 4.1.99.12). Genes: ribB (EOD40_08385, A0A437KVT1)
  D-ribulose 5-phosphate = (2S)-2-hydroxy-3-oxobutyl phosphate + formate + H(+) [RHEA:18457]

Sub-pathway: 5-amino-6-(D-ribitylamino)uracil from GTP
Step 2 of 4: diaminohydroxyphosphoribosylaminopyrimidine deaminase (EC 3.5.4.26); 5-amino-6-(5-phosphoribosylamino)uracil reductase (EC 1.1.1.193). Genes: ribD (EOD40_07450, A0A437KYW4)
  2,5-diamino-6-hydroxy-4-(5-phosphoribosylamino)-pyrimidine + H2O + H(+) = 5-amino-6-(5-phospho-D-ribosylamino)uracil + NH4(+) [RHEA:21868]
  5-amino-6-(5-phospho-D-ribitylamino)uracil + NADP(+) = 5-amino-6-(5-phospho-D-ribosylamino)uracil + NADPH + H(+) [RHEA:17845]

Sub-pathway: riboflavin from 2-hydroxy-3-oxobutyl phosphate and 5-amino-6-(D-ribitylamino)uracil
Step 1 of 2: 6,7-dimethyl-8-ribityllumazine synthase (EC 2.5.1.78). Genes: ribH (EOD40_06880, A0A437KY50)
  (2S)-2-hydroxy-3-oxobutyl phosphate + 5-amino-6-(D-ribitylamino)uracil = 6,7-dimethyl-8-(1-D-ribityl)lumazine + phosphate + 2 H2O + H(+) [RHEA:26152]

Pathway: riboflavin biosynthesis (cofactor biosynthesis) in Flavobacterium sufflavum.
